Organism: Magnolia biondii
Source: MapMan bin assignment (PLAZA 5.0)

Movement (6):
MBI07_g35378_MAGBIO, MBI10_g46794_MAGBIO, MBI04_g11441_MAGBIO, MBI10_g44684_MAGBIO, MBI19_g35813_MAGBIO, MBI19_g36323_MAGBIO

Tobamovirus multiplication (8):
MBI02_g28327_MAGBIO, MBI02_g35757_MAGBIO, MBI03_g22271_MAGBIO, MBI04_g13865_MAGBIO, MBI04_g13866_MAGBIO, MBI06_g12308_MAGBIO, MBI16_g23888_MAGBIO, MBI18_g24802_MAGBIO

Infection (2):
MBI17_g34404_MAGBIO, MBI16_g37748_MAGBIO

MapMan bin: External stimuli response > virus
Identifier: 26.11
Parent bin: External stimuli response
Child terms with annotated genes: External stimuli response > virus > virus movement (6); External stimuli response > virus > tobamovirus multiplication (8); External stimuli response > virus > virus infection (2)
